A KEGG organism pathway
Organism: Methylocapsa sp. D3K7 (Prokaryotes > Bacteria > Alphaproteobacteria > Methylocapsa)
Derived from the reference map by orthology, which does not show that the pathway is active here.

Reaction sequence 1 (genes listed for only part of it)
Step 1: D-Glucose 1-phosphate => UDP-glucose. UTP + D-Glucose 1-phosphate <=> Diphosphate + UDP-glucose (R00289, EC 2.7.7.9). Catalysed by UTP--glucose-1-phosphate uridylyltransferase: galU (QEV83_10120).
Step 2: UDP-glucose => Amylose. Reaction R00292. No gene is listed for this step.
Step 3: From the substrate of step 1: D-Glucose 1-phosphate => ADP-glucose. ATP + D-Glucose 1-phosphate <=> Diphosphate + ADP-glucose (R00948, EC 2.7.7.27). Catalysed by glucose-1-phosphate adenylyltransferase: glgC (QEV83_07295).
Step 4: ADP-glucose => Amylose. ADP-glucose + Amylose <=> ADP + Amylose (R02421, EC 2.4.1.21). Catalysed by starch synthase: glgA (QEV83_07290).
Step 5: Amylose <=> Starch (R02110, EC 2.4.1.18). Catalysed by 1,4-alpha-glucan branching enzyme: glgB (QEV83_07300).

Reaction sequence 2
Step 1: Starch => D-Glucose 1-phosphate. Starch + Orthophosphate <=> Amylose + D-Glucose 1-phosphate (R02111, EC 2.4.1.1). Catalysed by glycogen phosphorylase: QEV83_07305.
Step 2: D-Glucose 1-phosphate <=> D-Glucose 6-phosphate (R08639, EC 5.4.2.2). Catalysed by phosphoglucomutase: QEV83_07285; phosphomannomutase / phosphoglucomutase: QEV83_07545.

Further reactions
  D-Glucose 1-phosphate => CDP-glucose. CTP + D-Glucose 1-phosphate <=> Diphosphate + CDP-glucose (R00956, EC 2.7.7.33). Catalysed by glucose-1-phosphate cytidylyltransferase: rfbF (QEV83_02280).
  D-Glucose => D-Glucose 6-phosphate. ATP + D-Glucose <=> ADP + D-Glucose 6-phosphate (R00299, EC 2.7.1.2). Catalysed by glucokinase: QEV83_11615.
  D-Glucose 6-phosphate <=> D-Fructose 6-phosphate (R00771, EC 5.3.1.9). Catalysed by glucose-6-phosphate isomerase: pgi (QEV83_09895).
  UDP-glucose + D-Glucose 6-phosphate => alpha,alpha'-Trehalose 6-phosphate. UDP-glucose + alpha-D-Glucose 6-phosphate <=> UDP + alpha,alpha'-Trehalose 6-phosphate (R02737, EC 2.4.1.15). Catalysed by trehalose 6-phosphate synthase: otsA (QEV83_02630).
  alpha,alpha'-Trehalose 6-phosphate => alpha,alpha-Trehalose. alpha,alpha'-Trehalose 6-phosphate + H2O <=> alpha,alpha-Trehalose + Orthophosphate (R02778, EC 3.1.3.12). Catalysed by trehalose 6-phosphate phosphatase: otsB (QEV83_13285).
  Cellobiose => D-Glucose. Cellobiose + H2O <=> 2 D-Glucose (R00306, EC 3.2.1.21). Catalysed by beta-glucosidase: QEV83_05670.
  Cellodextrin => Cellobiose + D-Glucose. Cellodextrin + (n-2) H2O <=> (n-2) D-Glucose + Cellobiose (R02887, EC 3.2.1.21). Catalysed by beta-glucosidase: QEV83_05670.
  Starch => D-Glucose. Starch + H2O <=> D-Glucose + Starch (R01790, EC 3.2.1.3). Catalysed by glucoamylase: QEV83_05655.
  Starch <=> Dextrin + Maltose (R02112, EC 3.2.1.1). Catalysed by maltose alpha-D-glucosyltransferase / alpha-amylase: treS (QEV83_01835).
  Maltose <=> alpha,alpha-Trehalose (R01557, EC 5.4.99.16). Catalysed by maltose alpha-D-glucosyltransferase / alpha-amylase: treS.
  Dextrin => D-Glucose. Dextrin + H2O <=> D-Glucose + Dextrin (R01791, EC 3.2.1.3). Catalysed by glucoamylase: QEV83_05655.
  Maltodextrin => Maltose. Maltodextrin + H2O <=> Maltose (R11262, EC 3.2.1.1). Catalysed by maltose alpha-D-glucosyltransferase / alpha-amylase: treS.
  beta-D-Glucoside => D-Glucose. beta-D-Glucoside + H2O <=> D-Glucose + ROH (R03527, EC 3.2.1.21). Catalysed by beta-glucosidase: QEV83_05670.

This pathway is Starch and sucrose metabolism - Methylocapsa sp. D3K7.
KEGG pathway medk00500
Class: Metabolism > Carbohydrate metabolism

Modules complete in this genome
  Glycogen biosynthesis, glucose-1P => glycogen/starch (M00854)
